# Ribosome - Tardiphaga alba
KEGG pathway talz03010
Organism: Tardiphaga alba (Prokaryotes > Bacteria > Alphaproteobacteria > Tardiphaga)
The steps and any description are KEGG's general ones. This genome's genes are matched to them by orthology.
Class: Genetic Information Processing > Translation

## Genes
RPMA_04090: 16S ribosomal RNA [K01977]
RPMA_04125: 16S ribosomal RNA [K01977]
RPMA_04105: 23S ribosomal RNA [K01980]
rrf (RPMA_04110): 5S ribosomal RNA [K01985]
rrf (RPMA_04145): 5S ribosomal RNA [K01985]
RPMA_01530: 30S ribosomal protein S1 [K02945]
RPMA_16205: 30S ribosomal protein S2 [K02967]
RPMA_17570: 30S ribosomal protein S3 [K02982]
RPMA_19685: 30S ribosomal protein S4 [K02986]
RPMA_17515: 30S ribosomal protein S5 [K02988]
RPMA_13245: 30S ribosomal protein S6 [K02990]
RPMA_17620: 30S ribosomal protein S7 [K02992]
RPMA_17530: 30S ribosomal protein S8 [K02994]
RPMA_16480: 30S ribosomal protein S9 [K02996]
RPMA_17605: 30S ribosomal protein S10 [K02946]
RPMA_17485: 30S ribosomal protein S11 [K02948]
RPMA_17625: 30S ribosomal protein S12 [K02950]
RPMA_17490: 30S ribosomal protein S13 [K02952]
RPMA_17535: 30S ribosomal protein S14 [K02954]
RPMA_01695: 30S ribosomal protein S15 [K02956]
RPMA_01760: 30S ribosomal protein S16 [K02959]
RPMA_17555: 30S ribosomal protein S17 [K02961]
rpsR (RPMA_13240): 30S ribosomal protein S18 [K02963]
RPMA_17580: 30S ribosomal protein S19 [K02965]
RPMA_27685: 30S ribosomal protein S20 [K02968]
rpsU (RPMA_24125): 30S ribosomal protein S21 [K02970]
RPMA_17765: 50S ribosomal protein L1 [K02863]
RPMA_17585: 50S ribosomal protein L2 [K02886]
RPMA_17600: 50S ribosomal protein L3 [K02906]
RPMA_17595: 50S ribosomal protein L4 [K02926]
RPMA_17540: 50S ribosomal protein L5 [K02931]
RPMA_17525: 50S ribosomal protein L6 [K02933]
RPMA_13230: 50S ribosomal protein L9 [K02939]
RPMA_17665: 50S ribosomal protein L10 [K02864]
RPMA_17660: 50S ribosomal protein L7/L12 [K02935]
RPMA_16485: 50S ribosomal protein L13 [K02871]
RPMA_17550: 50S ribosomal protein L14 [K02874]
RPMA_17505: 50S ribosomal protein L15 [K02876]
RPMA_17565: 50S ribosomal protein L16 [K02878]
RPMA_17475: 50S ribosomal protein L17 [K02879]
RPMA_17520: 50S ribosomal protein L18 [K02881]
RPMA_01785: 50S ribosomal protein L19 [K02884]
RPMA_01215: 50S ribosomal protein L20 [K02887]
rplU (RPMA_02165): 50S ribosomal protein L21 [K02888]
RPMA_17575: 50S ribosomal protein L22 [K02890]
RPMA_17590: 50S ribosomal protein L23 [K02892]
RPMA_17545: 50S ribosomal protein L24 [K02895]
RPMA_22055: 50S ribosomal protein L25/general stress protein Ctc [K02897]
RPMA_02160: 50S ribosomal protein L27 [K02899]
RPMA_25705: 50S ribosomal protein L28 [K02902]
RPMA_17560: 50S ribosomal protein L29 [K02904]
RPMA_17510: 50S ribosomal protein L30 [K02907]
RPMA_23045: 50S ribosomal protein L31 [K02909]
RPMA_05075: 50S ribosomal protein L32 [K02911]
rpmG (RPMA_17170): 50S ribosomal protein L33 [K02913]
RPMA_04765: 50S ribosomal protein L34 [K02914]
RPMA_01220: 50S ribosomal protein L35 [K02916]
RPMA_24285: 50S ribosomal protein L36 [K02919]
